Pathway: Chloroalkane and chloroalkene degradation - Ensifer sp. PDNC004
KEGG pathway enp00625
Organism: Ensifer sp. PDNC004 (Prokaryotes > Bacteria > Alphaproteobacteria > Ensifer)
The steps and any description are KEGG's general ones. This genome's genes are matched to them by orthology.
Class: Metabolism > Xenobiotics biodegradation and metabolism

## Reactions
Chloroacetaldehyde => Chloroacetic acid. Chloroacetaldehyde + NAD+ + H2O <=> Chloroacetic acid + NADH + H+ (R05286, EC 1.2.1.3). Catalysed by aldehyde dehydrogenase (NAD+): JVX98_01815, JVX98_04555, JVX98_05135, JVX98_06080, JVX98_26430.
Chloroacetic acid => Glycolate. Chloroacetic acid + H2O <=> Glycolate + Hydrochloric acid (R05287, EC 3.8.1.2). Catalysed by 2-haloacid dehalogenase: JVX98_17240.
trans-3-Chloro-2-propene-1-ol => trans-3-Chloroallyl aldehyde. trans-3-Chloro-2-propene-1-ol + NAD+ <=> trans-3-Chloroallyl aldehyde + NADH + H+ (R05233, EC 1.1.1.1). Catalysed by alcohol dehydrogenase: JVX98_17225; S-(hydroxymethyl)glutathione dehydrogenase / alcohol dehydrogenase: JVX98_14895; alcohol dehydrogenase, propanol-preferring: JVX98_17225, adhP (JVX98_18500), JVX98_31060.
trans-3-Chloroallyl aldehyde => trans-3-Chloroacrylic acid. trans-3-Chloroallyl aldehyde + H2O <=> trans-3-Chloroacrylic acid + 2 H+ (R05237, EC 1.2.1.3). Catalysed by aldehyde dehydrogenase (NAD+): JVX98_01815, JVX98_04555, JVX98_05135, JVX98_06080, JVX98_26430.
cis-3-Chloro-2-propene-1-ol => cis-3-Chloroallyl aldehyde. cis-3-Chloro-2-propene-1-ol + NAD+ <=> cis-3-Chloroallyl aldehyde + NADH + H+ (R05234, EC 1.1.1.1). Catalysed by alcohol dehydrogenase: JVX98_17225; S-(hydroxymethyl)glutathione dehydrogenase / alcohol dehydrogenase: JVX98_14895; alcohol dehydrogenase, propanol-preferring: JVX98_17225, adhP, JVX98_31060.
cis-3-Chloroallyl aldehyde => cis-3-Chloroacrylic acid. cis-3-Chloroallyl aldehyde + H2O <=> cis-3-Chloroacrylic acid + 2 H+ (R05238, EC 1.2.1.3). Catalysed by aldehyde dehydrogenase (NAD+): JVX98_01815, JVX98_04555, JVX98_05135, JVX98_06080, JVX98_26430.
